# Phenylalanine metabolism - Croceiramulus getboli
KEGG pathway cget00360
Organism: Croceiramulus getboli (Prokaryotes > Bacteria > Bacteroidota > Croceiramulus)
The steps and any description are KEGG's general ones. This genome's genes are matched to them by orthology.
Only part of this genome's gene assignments is listed here.
Class: Metabolism > Amino acid metabolism

## Reactions
  Phenylpyruvate <=> L-Phenylalanine. L-Phenylalanine + 2-Oxoglutarate <=> Phenylpyruvate + L-Glutamate (R00694, EC 2.6.1.9). Catalysed by histidinol-phosphate aminotransferase: hisC (P8624_11745).
